Carnitine biosynthesis in Probosciger aterrimus

Class: Amine and polyamine biosynthesis. Proteins placed by automatic annotation (unreviewed entries).

Member: gamma-butyrobetaine dioxygenase (EC 1.14.11.1). Genes: Bbox1 (PROATE_R06573, A0A7K5F376)
  4-(trimethylamino)butanoate + 2-oxoglutarate + O2 = carnitine + succinate + CO2 [RHEA:24028]
Other members. Genes: Tmlhe (PROATE_R11044, A0A7K5FXH6)
